UDP-alpha-D-glucuronate biosynthesis in Ectopseudomonas oleovorans

Class: Nucleotide-sugar biosynthesis. Proteins placed by automatic annotation (unreviewed entries).

Sub-pathway: UDP-alpha-D-glucuronate from UDP-alpha-D-glucose
Step 1 of 1: UDP-glucose 6-dehydrogenase (EC 1.1.1.22). Genes: DBO86_13395 (A0A2T5PLP3)
  UDP-alpha-D-glucose + 2 NAD(+) + H2O = UDP-alpha-D-glucuronate + 2 NADH + 3 H(+) [RHEA:23596]
